EMBL GEMs Fuerstia marisgermanicae NH11: Glycolysis
Organism: Fuerstia marisgermanicae NH11
3 reactions and 1 gene.
The model file names no subsystems; reactions are grouped by the subsystem or pathway that their identifiers have in BiGG, VMH, KEGG or MetaCyc, so a group may be only a fragment of its pathway.

1. Dehydrogluconokinase, EC 2.7.1.13
   ATP + 2 H+ + 2-Dehydro-D-gluconate => ADP + 6-Phospho-2-dehydro-D-gluconate  (cytosol)

2. Phosphogluconate 2 dehydrogenase, EC 1.1.1.43
   NADPH + 6-Phospho-2-dehydro-D-gluconate <=> 6-Phospho-D-gluconate + 2 H+ + NADP+  (cytosol)
   Genes: WP_099091926.1

3. GADktpp, EC 1.1.99.3
   FAD [cytosol] + D-Gluconate [periplasm] <=> FADH2 [cytosol] + 2-Dehydro-D-gluconate [periplasm]